A KEGG organism pathway
Organism: Streptomyces formicae (Prokaryotes > Bacteria > Actinomycetota > Streptomyces)
Derived from the reference map by orthology, which does not show that the pathway is active here.

[Reaction sequence 1]
(1) D-Fructose 6-phosphate => D-Glucosamine 6-phosphate. L-Glutamine + D-Fructose 6-phosphate <=> L-Glutamate + D-Glucosamine 6-phosphate (R00768, EC 2.6.1.16). Catalysed by glutamine---fructose-6-phosphate transaminase (isomerizing): KY5_2928, KY5_5364.
(2) D-Glucosamine 6-phosphate <=> alpha-D-Glucosamine 1-phosphate. alpha-D-Glucosamine 1-phosphate <=> D-Glucosamine 6-phosphate (R02060, EC 5.4.2.10). Catalysed by phosphoglucosamine mutase: KY5_4829.
(3) alpha-D-Glucosamine 1-phosphate => N-Acetyl-alpha-D-glucosamine 1-phosphate. Acetyl-CoA + alpha-D-Glucosamine 1-phosphate <=> CoA + N-Acetyl-alpha-D-glucosamine 1-phosphate (R05332, EC 2.3.1.157). Catalysed by bifunctional UDP-N-acetylglucosamine pyrophosphorylase / glucosamine-1-phosphate N-acetyltransferase: KY5_3324.
(4) N-Acetyl-alpha-D-glucosamine 1-phosphate => UDP-N-acetyl-alpha-D-glucosamine. UTP + N-Acetyl-alpha-D-glucosamine 1-phosphate <=> Diphosphate + UDP-N-acetyl-alpha-D-glucosamine (R00416, EC 2.7.7.23). Catalysed by bifunctional UDP-N-acetylglucosamine pyrophosphorylase / glucosamine-1-phosphate N-acetyltransferase: KY5_3324.
(5) UDP-N-acetyl-alpha-D-glucosamine => UDP-N-acetyl-3-(1-carboxyvinyl)-D-glucosamine. Phosphoenolpyruvate + UDP-N-acetyl-alpha-D-glucosamine <=> UDP-N-acetyl-3-(1-carboxyvinyl)-D-glucosamine + Orthophosphate (R00660, EC 2.5.1.7). Catalysed by UDP-N-acetylglucosamine 1-carboxyvinyltransferase: KY5_3106, KY5_6128c.
(6) UDP-N-acetyl-3-(1-carboxyvinyl)-D-glucosamine => UDP-N-acetylmuramate. UDP-N-acetylmuramate + NAD+ <=> UDP-N-acetyl-3-(1-carboxyvinyl)-D-glucosamine + NADH + H+ (R03191, EC 1.3.1.98). Catalysed by UDP-N-acetylmuramate dehydrogenase: KY5_4773. Alternatively: UDP-N-acetylmuramate + NADP+ <=> UDP-N-acetyl-3-(1-carboxyvinyl)-D-glucosamine + NADPH + H+ (R03192, EC 1.3.1.98). Catalysed by UDP-N-acetylmuramate dehydrogenase: KY5_4773.

[Reaction sequence 2]
(1) D-Fructose 6-phosphate <=> D-Mannose 6-phosphate. D-Mannose 6-phosphate <=> D-Fructose 6-phosphate (R00772, EC 5.3.1.8). Catalysed by mannose-6-phosphate isomerase: KY5_3190c.
(2) D-Mannose 6-phosphate <=> D-Mannose 1-phosphate (R01818, EC 5.4.2.8). Catalysed by phosphomannomutase: KY5_0013c, KY5_3193c, KY5_5049c, KY5_8150; mannose-1-phosphate guanylyltransferase / phosphomannomutase: KY5_1117c.
(3) D-Mannose 1-phosphate <=> GDP-mannose. GTP + D-Mannose 1-phosphate <=> Diphosphate + GDP-mannose (R00885, EC 2.7.7.13). Catalysed by mannose-1-phosphate guanylyltransferase: KY5_3204c; mannose-1-phosphate guanylyltransferase / phosphomannomutase: KY5_1117c.

[Reaction sequence 3]
(1) alpha-D-Galactose => alpha-D-Galactose 1-phosphate. ATP + alpha-D-Galactose <=> ADP + alpha-D-Galactose 1-phosphate (R01092, EC 2.7.1.6). Catalysed by galactokinase: KY5_3339c.
(2) alpha-D-Galactose 1-phosphate <=> UDP-alpha-D-galactose. UDP-glucose + alpha-D-Galactose 1-phosphate <=> D-Glucose 1-phosphate + UDP-alpha-D-galactose (R00955, EC 2.7.7.12). Catalysed by UDPglucose--hexose-1-phosphate uridylyltransferase: KY5_3341c.

[Reaction sequence 4 (genes listed for only part of it)]
(1) alpha-D-Glucose => alpha-D-Glucose 6-phosphate. ATP + alpha-D-Glucose <=> ADP + alpha-D-Glucose 6-phosphate (R01786, EC 2.7.1.2). Catalysed by glucokinase: KY5_0889c, KY5_2111c, KY5_3680, KY5_6629. Alternatively: Polyphosphate + alpha-D-Glucose <=> Polyphosphate + alpha-D-Glucose 6-phosphate (R02189, EC 2.7.1.63). Catalysed by polyphosphate glucokinase: KY5_5180.
(2) alpha-D-Glucose 6-phosphate <=> D-Glucose 1-phosphate. Reaction R00959. No gene is listed for this step.
(3) D-Glucose 1-phosphate <=> UDP-glucose. UTP + D-Glucose 1-phosphate <=> Diphosphate + UDP-glucose (R00289, EC 2.7.7.9). Catalysed by UTP--glucose-1-phosphate uridylyltransferase: KY5_0696c, KY5_3383c.

[Further reactions]
- 1,6-Anhydro-N-acetyl-beta-muramate => N-Acetylmuramic acid 6-phosphate. ATP + 1,6-Anhydro-N-acetyl-beta-muramate + H2O <=> ADP + N-Acetylmuramic acid 6-phosphate (R12755, EC 2.7.1.170). Catalysed by anhydro-N-acetylmuramic acid kinase: KY5_7024c.
- UDP-glucose => UDP-glucuronate. UDP-glucose + H2O + 2 NAD+ <=> UDP-glucuronate + 2 NADH + 2 H+ (R00286, EC 1.1.1.22). Catalysed by UDPglucose 6-dehydrogenase: KY5_3218c.
- UDP-glucose <=> UDP-alpha-D-galactose (R00291, EC 5.1.3.2). Catalysed by UDP-glucose 4-epimerase: KY5_0009c, KY5_0697c, KY5_0698, KY5_3152, KY5_3340c, KY5_4533, KY5_7125c, KY5_8154.
- D-Glucosamine 6-phosphate => D-Fructose 6-phosphate. D-Glucosamine 6-phosphate + H2O <=> D-Fructose 6-phosphate + Ammonia (R00765, EC 3.5.99.6). Catalysed by glucosamine-6-phosphate deaminase: KY5_5363c.
- UDP-N-acetyl-alpha-D-glucosamine <=> UDP-N-acetyl-D-mannosamine (R00420, EC 5.1.3.14). Catalysed by UDP-N-acetylglucosamine 2-epimerase (non-hydrolysing): KY5_2734.
- Chitin => N-Acetyl-D-glucosamine. Chitin + H2O <=> N-Acetyl-D-glucosamine + Chitin (R01206, EC 3.2.1.14). Catalysed by chitinase: KY5_0974, KY5_1172, KY5_1227, KY5_5135c, KY5_5494c, KY5_5829, KY5_6899.
- N-Acetyl-D-glucosamine 6-phosphate => D-Glucosamine 6-phosphate. N-Acetyl-D-glucosamine 6-phosphate + H2O <=> D-Glucosamine 6-phosphate + Acetate (R02059, EC 3.5.1.25). Catalysed by N-acetylglucosamine-6-phosphate deacetylase: KY5_3681.
- N-Acetyl-D-glucosamine => N-Acetyl-D-glucosamine 6-phosphate. Protein N(pi)-phospho-L-histidine + N-Acetyl-D-glucosamine <=> Protein histidine + N-Acetyl-D-glucosamine 6-phosphate (R05199, EC 2.7.1.193). Catalysed by sugar PTS system EIIA component: KY5_1119; N-acetylglucosamine PTS system EIICBA or EIICB component: KY5_3043, KY5_3044.
- Chitosan => D-Glucosaminide. Chitosan + H2O <=> D-Glucosaminide + Chitosan (R02833, EC 3.2.1.132). Catalysed by chitosanase: KY5_6563c.
- Chitin => Chitobiose. Chitin + H2O <=> Chitobiose + Chitin (R02334, EC 3.2.1.14). Catalysed by chitinase: KY5_0974, KY5_1172, KY5_1227, KY5_5135c, KY5_5494c, KY5_5829, KY5_6899.
- Chitobiose => N-Acetyl-D-glucosamine. Chitobiose + H2O <=> 2 N-Acetyl-D-glucosamine (R00022, EC 3.2.1.52). Catalysed by beta-N-acetylhexosaminidase: KY5_2901, KY5_5362, KY5_6961c; hexosaminidase: KY5_2925c, KY5_3101c, KY5_4963.
- N-Acetylmuramic acid 6-phosphate <=> N-Acetyl-D-glucosamine 6-phosphate. (R)-Lactate + N-Acetyl-D-glucosamine 6-phosphate <=> N-Acetylmuramic acid 6-phosphate + H2O (R08555, EC 4.2.1.126). Catalysed by N-acetylmuramic acid 6-phosphate etherase: KY5_3658.
- N-Acetylmuramate => N-Acetylmuramic acid 6-phosphate. N-Acetylmuramate + Protein N(pi)-phospho-L-histidine <=> N-Acetylmuramic acid 6-phosphate + Protein histidine (R08559, EC 2.7.1.192). Catalysed by sugar PTS system EIIA component: KY5_1119.
- alpha-D-Glucose 6-phosphate <=> beta-D-Fructose 6-phosphate (R02740, EC 5.3.1.9). Catalysed by glucose-6-phosphate isomerase: KY5_1866c.
- alpha-D-Glucose 6-phosphate <=> D-Fructose 6-phosphate (R13199, EC 5.3.1.9). Catalysed by glucose-6-phosphate isomerase: KY5_1866c.
- D-Glucose 1-phosphate <=> ADP-glucose. ATP + D-Glucose 1-phosphate <=> Diphosphate + ADP-glucose (R00948, EC 2.7.7.27). Catalysed by glucose-1-phosphate adenylyltransferase: KY5_7368.
- D-Glucose 1-phosphate <=> CDP-glucose. CTP + D-Glucose 1-phosphate <=> Diphosphate + CDP-glucose (R00956, EC 2.7.7.33). Catalysed by glucose-1-phosphate cytidylyltransferase: KY5_0155c.
- D-Glucose 1-phosphate => dTDP-glucose. dTTP + D-Glucose 1-phosphate <=> Diphosphate + dTDP-glucose (R02328, EC 2.7.7.24). Catalysed by glucose-1-phosphate thymidylyltransferase: KY5_2313c.
- GDP-mannose => GDP-D-mannuronate. GDP-mannose + H2O + 2 NAD+ <=> GDP-D-mannuronate + 2 NADH + 2 H+ (R00880, EC 1.1.1.132). Catalysed by GDP-mannose 6-dehydrogenase: KY5_0166c.
- D-Fructose => D-Fructose 6-phosphate. ATP + D-Fructose <=> ADP + D-Fructose 6-phosphate (R00760, EC 2.7.1.4). Catalysed by fructokinase: KY5_1884.
- D-Glucose => alpha-D-Glucose 6-phosphate. Protein N(pi)-phospho-L-histidine + D-Glucose <=> Protein histidine + alpha-D-Glucose 6-phosphate (R02738, EC 2.7.1.199). Catalysed by sugar PTS system EIIA component: KY5_1119.

The pathway described above: Amino sugar and nucleotide sugar metabolism - Streptomyces formicae
KEGG pathway sfk00520
Class: Metabolism > Glycan biosynthesis and metabolism

[Modules complete in this genome]
- UDP-Gal biosynthesis, Gal => UDP-Gal (M00554)
- UDP-GlcNAc biosynthesis, prokaryotes, Fru-6P => UDP-GlcNAc (M00909)
- UDP-MurNAc biosynthesis, Fru-6P => UDP-MurNAc (M00995)
- GDP-Man biosynthesis, Fru-6P => GDP-Man (M01000)
